Carbohydrate-active enzymes of one genome, by CAZy family (locus or protein name [GenBank protein]).
Glycoside Hydrolases (GH) in 51 proteins; GlycosylTransferases (GT) in 53 proteins; Polysaccharide Lyases (PL) in 3 proteins; Carbohydrate Esterases (CE) in 11 proteins; Auxiliary Activitys (AA) in 1 proteins; Carbohydrate-Binding Modules (CBM) in 24 proteins

GH1
  BCBMB205_37770 [ANF38659.1]
  BCBMB205_03250 (fragment) [ANF35230.1]
  BCBMB205_20050 [ANF36901.1]
  BCBMB205_12000 [ANF36100.1]
GH3
  BCBMB205_01690 [ANF35076.1]
GH4
  BCBMB205_08060 [ANF35708.1]
  BCBMB205_28600 [ANF37750.1]
  BCBMB205_37610 [ANF38643.1]
  AAV34_01185 [ARN85665.1]
GH5+CBM3
  BCBMB205_18710 [ANF36769.1]
GH11
  AAV34_02120 [ARN85839.1]
GH13
  BCBMB205_07610 [ANF35663.1]
  BCBMB205_02730 [ANF35178.1]
  BCBMB205_33380 [ANF38226.1]
  BCBMB205_29490 [ANF37839.1]
  BCBMB205_02920 [ANF35197.1]
GH16
  BCBMB205_38210 [ANF38701.1]
GH23
  BCBMB205_11450 [ANF36045.1]
  BCBMB205_19530 [ANF36849.1]
  AAV34_09615 [ARN87218.1]
  AAV34_13335 [ARN87931.1]
GH26
  BCBMB205_37810 [ANF38661.1]
GH30
  BCBMB205_18750 [ANF36773.1]
  BCBMB205_20040 [ANF36900.1]
GH32
  BCBMB205_33320 [ANF38220.1]
  BCBMB205_37130 [ANF38595.1]
  BCBMB205_39680 [ANF38844.1]
  AAV34_00240 [ARN85500.1]
GH43
  BCBMB205_38390 [ANF38719.1]
  BCBMB205_27110 [ANF37601.1]
  AAV34_00865 [ARN85609.1]
GH43+CBM6
  BCBMB205_18760 (fragment) [ANF36774.1]
  AAV34_09965 [ARN87284.1]
GH43+CBM91
  BCBMB205_17900 (fragment) [ANF36690.1]
  AAV34_10340 [ARN87354.1]
GH46
  BCBMB205_31020 [ANF37992.1]
  AAV34_04195 [ARN86226.1]
GH51
  BCBMB205_27010 [ANF37591.1]
  BCBMB205_26770 [ANF37569.1]
GH53
  BCBMB205_11940 [ANF36094.1]
GH68
  BCBMB205_39670 [ANF38843.1]
GH73
  BCBMB205_34570 [ANF38343.1]
  BCBMB205_29330 [ANF37823.1]
  AAV34_02550 [ARN85919.1]
  AAV34_04990 [ARN86369.1]
GH126
  BCBMB205_04220 [ANF35327.1]
GH171
  BCBMB205_01680 [ANF35075.1]
  AAV34_17960 [ARN88766.1]
GT1
  BCBMB205_05770 [ANF35479.1]
  BCBMB205_19850 [ANF36881.1]
  BCBMB205_12130 [ANF36113.1]
GT2
  BCBMB205_34640 [ANF38350.1]
  BCBMB205_33080 [ANF38196.1]
  BCBMB205_20310 [ANF36927.1]
  BCBMB205_08470 [ANF35747.1]
  BCBMB205_37060 [ANF38590.1]
  BCBMB205_33100 [ANF38198.1]
  BCBMB205_37000 [ANF38584.1]
  BCBMB205_13280 [ANF36228.1]
  BCBMB205_33130 [ANF38201.1]
  BCBMB205_07220 [ANF35624.1]
  BCBMB205_07150 [ANF35617.1]
  BCBMB205_04250 [ANF35330.1]
  BCBMB205_12990 [ANF36199.1]
  BCBMB205_34370 [ANF38323.1]
  BCBMB205_34530 [ANF38339.1]
  AAV34_15340 [ARN88291.1]
  AAV34_14805 [ARN88190.1]
  AAV34_12625 [ARN87795.1]
GT4
  BCBMB205_39560 [ANF38832.1]
  BCBMB205_21330 [ANF37029.1]
  BCBMB205_34360 [ANF38322.1]
  BCBMB205_39530 [ANF38829.1]
  BCBMB205_34410 [ANF38327.1]
  BCBMB205_33120 [ANF38200.1]
  BCBMB205_33140 [ANF38202.1]
GT8
  BCBMB205_37500 (fragment) [ANF38632.1]
  AAV34_01230 [ARN85673.1]
GT26
  BCBMB205_34550 [ANF38341.1]
GT28
  BCBMB205_20760 [ANF36972.1]
  BCBMB205_15540 [ANF36454.1]
  AAV34_11505 [ARN87578.1]
GT51
  BCBMB205_21190 [ANF37015.1]
  BCBMB205_36430 [ANF38529.1]
  BCBMB205_10120 [ANF35912.1]
  BCBMB205_29740 [ANF37864.1]
  AAV34_04785 [ARN88978.1]
GT119
  AAV34_01375 [ARN85700.1]
  BCBMB205_37200 [ANF38602.1]
  AAV34_11510 [ARN87579.1]
  BCBMB205_15530 [ANF36453.1]
  AAV34_02170 [ARN85849.1]
  BCBMB205_35490 [ANF38435.1]
  BCBMB205_15140 [ANF36414.1]
  AAV34_11685 [ARN87612.1]
GT122
  BCBMB205_33110 [ANF38199.1]
  AAV34_03235 [ARN86048.1]
GTnc
  BCBMB205_36940 [ANF38578.1]
  BCBMB205_07160 [ANF35618.1]
  BCBMB205_07140 [ANF35616.1]
  AAV34_15370 [ARN89061.1]
PL1
  BCBMB205_07320 [ANF35634.1]
  BCBMB205_38250 [ANF38705.1]
PL9
  BCBMB205_34060 [ANF38292.1]
CE4
  BCBMB205_17030 [ANF36603.1]
  BCBMB205_01550 [ANF35062.1]
  BCBMB205_24950 [ANF37389.1]
  BCBMB205_09620 [ANF35862.1]
  BCBMB205_07850 [ANF35687.1]
  AAV34_15065 [ARN88239.1]
  AAV34_18075 [ARN88776.1]
  AAV34_07115 [ARN86743.1]
CE7
  BCBMB205_03070 [ANF35212.1]
CE9
  BCBMB205_33850 [ANF38271.1]
CE14
  BCBMB205_21340 [ANF37030.1]
AA10
  BCBMB205_18120 [ANF36710.1]
CBM26
  BCBMB205_02930 (fragment) [ANF35198.1]
CBM34+GH13
  BCBMB205_33450 [ANF38231.1]
CBM50
  BCBMB205_04320 (fragment) [ANF35337.1]
  BCBMB205_12730 [ANF36173.1]
  BCBMB205_21930 [ANF37089.1]
  BCBMB205_12870 [ANF36187.1]
  BCBMB205_12440 [ANF36144.1]
  BCBMB205_26060 [ANF37498.1]
  BCBMB205_26350 [ANF37527.1]
  BCBMB205_14250 [ANF36325.1]
  AAV34_12730 [ARN87815.1]
CBM50+CBM50
  BCBMB205_09370 [ANF35837.1]
  BCBMB205_19590 [ANF36855.1]
  AAV34_09585 [ARN87213.1]
  AAV34_14295 [ARN88115.1]
CBM50+CBM50+CBM50+CBM50
  BCBMB205_19830 [ANF36879.1]
CBM50+CBM50+CBM50+CBM50+CBM50
  BCBMB205_09320 [ANF35832.1]
CBM50+CBM50+GH18
  BCBMB205_00180 [ANF34925.1]
  BCBMB205_13390 [ANF36239.1]

The entry described above is Bacillus velezensis CBMB205.